L-leucine biosynthesis in Brucella tritici

Class: Amino-acid biosynthesis. Proteins placed by automatic annotation (unreviewed entries).

Sub-pathway: L-leucine from 3-methyl-2-oxobutanoate
Step 1 of 4: 2-isopropylmalate synthase (EC 2.3.3.13). Genes: leuA (F9K91_13800, A0A7X6JD67)
  3-methyl-2-oxobutanoate + acetyl-CoA + H2O = (2S)-2-isopropylmalate + CoA + H(+) [RHEA:21524]
Step 2 of 4: 3-isopropylmalate dehydratase (EC 4.2.1.33). Genes: leuD (F9K91_16400, A0A6L3Y7L3), leuC (F9K91_12220, A0A7X6FQK8)
  (2R,3S)-3-isopropylmalate = (2S)-2-isopropylmalate [RHEA:32287]
Step 3 of 4: 3-isopropylmalate dehydrogenase (EC 1.1.1.85). Genes: leuB (F9K91_16445, A0A833CJZ7)
  (2R,3S)-3-isopropylmalate + NAD(+) = 4-methyl-2-oxopentanoate + CO2 + NADH [RHEA:32271]
Step 4 of 4: branched-chain-amino-acid transaminase (EC 2.6.1.42). Genes: ilvE (F9K91_14040, A0A833CJ39)
  L-leucine + 2-oxoglutarate = 4-methyl-2-oxopentanoate + L-glutamate [RHEA:18321]
  L-valine + 2-oxoglutarate = 3-methyl-2-oxobutanoate + L-glutamate [RHEA:24813]
  L-isoleucine + 2-oxoglutarate = (S)-3-methyl-2-oxopentanoate + L-glutamate [RHEA:24801]
